A KEGG organism pathway
Organism: Pseudomonas fragi (Prokaryotes > Bacteria > other Gammaproteobacteria > Pseudomonas)
Projected from a reference pathway through KEGG orthologs, so not all of it need apply to this organism.
Only part of this genome's gene assignments is listed here.

Reactions:
  L-Asparagine => L-Aspartate. L-Asparagine + H2O <=> L-Aspartate + Ammonia (R00485, EC 3.5.1.1). Catalysed by L-asparaginase: AV641_22505; L-asparaginase / beta-aspartyl-peptidase: AV641_14105.
  3-Cyano-L-alanine => gamma-Glutamyl-beta-cyanoalanine. 3-Cyano-L-alanine + L-Glutamate <=> gamma-Glutamyl-beta-cyanoalanine + H2O (R03970, EC 2.3.2.2). Catalysed by gamma-glutamyltranspeptidase / glutathione hydrolase: AV641_11165, AV641_12930, AV641_19930.
  3-Aminopropiononitrile => gamma-Glutamyl-beta-aminopropiononitrile. 3-Aminopropiononitrile + L-Glutamate <=> gamma-Glutamyl-beta-aminopropiononitrile + H2O (R03971, EC 2.3.2.2). Catalysed by gamma-glutamyltranspeptidase / glutathione hydrolase: AV641_11165, AV641_12930, AV641_19930.
  Dhurrin => (S)-4-Hydroxymandelonitrile. Dhurrin + H2O <=> (S)-4-Hydroxymandelonitrile + beta-D-Glucose (R10035, EC 3.2.1.21). Catalysed by beta-glucosidase: AV641_16860.
  Glycine <=> L-Serine. 5,10-Methylenetetrahydrofolate + Glycine + H2O <=> Tetrahydrofolate + L-Serine (R00945, EC 2.1.2.1). Catalysed by glycine hydroxymethyltransferase: glyA (AV641_01875), glyA (AV641_03510).
  Glycine => Hydrogen cyanide. Glycine + 2 Acceptor <=> Hydrogen cyanide + CO2 + 2 Reduced acceptor (R05704, EC 1.4.99.5). Catalysed by hydrogen cyanide synthase HcnA: AV641_13595; hydrogen cyanide synthase HcnB: AV641_13590; hydrogen cyanide synthase HcnC: AV641_13585.
  Prunasin => Mandelonitrile. Prunasin + H2O <=> Mandelonitrile + D-Glucose (R02558, EC 3.2.1.21). Catalysed by beta-glucosidase: AV641_16860.
  Amygdalin => Prunasin. Prunasin + D-Glucose <=> Amygdalin + H2O (R02985, EC 3.2.1.21). Catalysed by beta-glucosidase: AV641_16860.
  Lotaustralin => (2R)-2-Hydroxy-2-methylbutanenitrile. Lotaustralin + H2O <=> (2R)-2-Hydroxy-2-methylbutanenitrile + beta-D-Glucose (R10039, EC 3.2.1.21). Catalysed by beta-glucosidase: AV641_16860.
  Linamarin => Acetone cyanohydrin. Linamarin + H2O <=> Acetone cyanohydrin + beta-D-Glucose (R10040, EC 3.2.1.21). Catalysed by beta-glucosidase: AV641_16860.

The pathway described above: Cyanoamino acid metabolism - Pseudomonas fragi
KEGG pathway pfz00460
Class: Metabolism > Metabolism of other amino acids
